TRNA-queuosine biosynthesis in Mariniphaga anaerophila

Class: tRNA modification. Proteins placed by automatic annotation (unreviewed entries).

Member: tRNA-guanosine(34) preQ1 transglycosylase (EC 2.4.2.29). Genes: tgt (SAMN05444274_107132, A0A1M5DKB2)
  7-aminomethyl-7-carbaguanine + guanosine(34) in tRNA = 7-aminomethyl-7-carbaguanosine(34) in tRNA + guanine [RHEA:24104]
Member: S-adenosylmethionine:tRNA ribosyltransferase-isomerase (EC 2.4.99.17). Genes: queA (SAMN05444274_10152, A0A1M4SJT2), queA (SAMN05444274_103359, A0A1M4YIM4)
  7-aminomethyl-7-carbaguanosine(34) in tRNA + S-adenosyl-L-methionine = epoxyqueuosine(34) in tRNA + adenine + L-methionine + 2 H(+) [RHEA:32155]
